# Protein biosynthesis > organelle machinery > mitochondrial ribosome > small ribosomal subunit proteome > component mtRPS2

Organism: Acer truncatum
Source: MapMan bin assignment (PLAZA 5.0)

Genes assigned to this bin (1):
- Atru.chr9.238

Identifier: 17.7.1.2.1
Parent bin: Protein biosynthesis > organelle machinery > mitochondrial ribosome > small ribosomal subunit proteome
